A KEGG organism pathway
Organism: Asaia bogorensis (Prokaryotes > Bacteria > Alphaproteobacteria > Asaia)
The steps and any description are KEGG's general ones. This genome's genes are matched to them by orthology.

## Reactions
L-Methionine => S-Adenosyl-L-methionine. Orthophosphate + Diphosphate + S-Adenosyl-L-methionine <=> ATP + L-Methionine + H2O (R00177, EC 2.5.1.6). Catalysed by S-adenosylmethionine synthetase: metK (Asbog_02821).
cis-beta-D-Glucosyl-2-hydroxycinnamate => cis-2-Hydroxycinnamate. cis-beta-D-Glucosyl-2-hydroxycinnamate + H2O <=> cis-2-Hydroxycinnamate + D-Glucose (R04998, EC 3.2.1.21). Catalysed by beta-glucosidase: Asbog_00768.
3-Dehydroshikimate => 3,5-Dehydroshikimate. 3-Dehydroshikimate + NADP+ <=> 3,5-Dehydroshikimate + NADPH + H+ (R12885, EC 1.1.1.25). Catalysed by shikimate dehydrogenase: aroE (Asbog_01702).

This pathway is Biosynthesis of various plant secondary metabolites - Asaia bogorensis.
KEGG pathway abg00999
Class: Metabolism > Biosynthesis of other secondary metabolites
